Amino acids and related molecules in Aquimixticola soesokkakensis CECT 8620
Subsystem of EMBL GEMs Aquimixticola soesokkakensis CECT 8620, a genome-scale metabolic model of Aquimixticola soesokkakensis CECT 8620. It holds 3 reactions and 2 genes.
The model file names no subsystems; reactions are grouped by the subsystem or pathway that their identifiers have in BiGG, VMH, KEGG or MetaCyc, so a group may be only a fragment of its pathway.

- (R)-2,3-Dihydroxy-3-methylpentanoate => H2O + R 2 Oxo 3 methylpentanoate in the cytosol. Dihydroxy acid dehydratase  2 3 dihydroxy 3 methylpentanoate, encoded by WP_085837427.1.
- H2O + L-Isoleucine + NAD+ <=> H+ + NADH + Ammonium + R 2 Oxo 3 methylpentanoate in the cytosol. Isoleucine dehydrogenase (EC 1.4.1.20, 1.4.1.9), no gene assigned.
- L-Glutamate + 3-(Imidazol-4-yl)-2-oxopropyl phosphate => 2-Oxoglutarate + H+ + L-Histidinol phosphate in the cytosol. Histidinol phosphate transaminase (EC 2.6.1.9), encoded by WP_085835221.1.

Genes: WP_085837427.1, WP_085835221.1